Non-phosphorylated Entner-Doudoroff pathway in Nitrospira defluvii

Genome GCA_000196815.1 (Other_Bacteria); 4 of 11 orthologous groups present.

- Gdh, Glucose 1-dehydrogenase (COG1063; EC 1.1.1.47): NIDE4183 (CBK43851.1, 344 aa)
- GntK, Gluconate kinase (COG3265; EC 2.7.1.12): NIDE3654 (CBK43332.1, 125 aa)
- Gad, Gluconate dehydratase (COG4948; EC 4.2.1.39): NIDE1142 (CBK40900.1, 373 aa), NIDE1440 (CBK41189.1, 364 aa)
- GckA, Glycerate 2-kinase (COG2379; EC 2.7.1.165): NIDE0496 (CBK40271.1, 446 aa)
Not found in this genome: Gld (COG2303), Gnl (COG3386), GntF (COG1070), CutA (COG1529), CutB (COG1319), CutC (COG2080), GarK (COG1929)
